MapMan bin: Carbohydrate metabolism > nucleotide sugar biosynthesis > UDP-D-xylose biosynthesis > UDP-D-glucuronic acid decarboxylase
Species: Glycine max
Database: MapMan bin assignment (MapMan store resource 533)
Identifier: 3.13.5.1
Parent bin: Carbohydrate metabolism > nucleotide sugar biosynthesis > UDP-D-xylose biosynthesis

Genes assigned to this bin (14):
LOC100806073, LOC100782830, LOC100790835, LOC100797554, LOC100783463, LOC100787009, LOC100804048, LOC100818771, LOC100819843, LOC100782935, LOC100816443, LOC100813832, LOC100809832, LOC114819094
